# Cornified envelope formation - Aphidius gifuensis
KEGG pathway agif04382
Organism: Aphidius gifuensis (Eukaryotes > Animals > Insects > Hymenoptera)
Projected from a reference pathway through KEGG orthologs, so not all of it need apply to this organism.
Class: Organismal Systems > Development and regeneration

Genes
* pyd (122854619): tight junction protein ZO-1 isoform X1 [K05701]
* shot (122853880): dystonin [K10382]
* LanA (122858560): laminin subunit alpha [K06240]
* Col4a1 (122860122): collagen alpha-1(IV) chain [K06237]
* 122860123: collagen alpha-5(IV) chain [K06237]
* Liprin-gamma (122851762): liprin-beta-1 isoform X1 [K28344]
* 122854071: annulin-like [K05619; EC 2.3.2.13]
* 122854075: annulin-like [K05619; EC 2.3.2.13]
* 122860271: hemocyte protein-glutamine gamma-glutamyltransferase-like isoform X1 [K05619; EC 2.3.2.13]
* 122854668: elongation of very long chain fatty acids protein 4-like [K10249; EC 2.3.1.199]
* 122860137: long-chain fatty acid transport protein 4-like [K08745; EC 6.2.1.-]
* Fatp1 (122860424): long-chain fatty acid transport protein 4 [K08745; EC 6.2.1.-]
* 122847688: serine palmitoyltransferase 2-like [K00654; EC 2.3.1.50]
* lace (122852855): serine palmitoyltransferase 2 [K00654; EC 2.3.1.50]
* Spt-I (122860466): serine palmitoyltransferase 1 [K00654; EC 2.3.1.50]
* Kdsr (122847342): 3-ketodihydrosphingosine reductase [K04708; EC 1.1.1.102]
* GlcT (122855409): ceramide glucosyltransferase [K00720; EC 2.4.1.80]
* ldd (122848731): uncharacterized protein LOC122848731 isoform X1 [K05646]
* 122849515: lysosomal acid glucosylceramidase-like [K01201; EC 3.2.1.45]
* 122858337: lysosomal acid glucosylceramidase-like [K01201; EC 3.2.1.45]
* 122861124: lysosomal acid glucosylceramidase-like [K01201; EC 3.2.1.45]
* 122857970: non-lysosomal glucosylceramidase [K17108; EC 3.2.1.45]
* mts (122854050): serine/threonine-protein phosphatase PP2A [K04382; EC 3.1.3.16]
* Pp2A-29B (122850692): serine/threonine-protein phosphatase 2A 65 kDa regulatory subunit A alpha isoform isoform X1 [K03456]
* tws (122852223): serine/threonine-protein phosphatase 2A 55 kDa regulatory subunit B beta isoform isoform X1 [K04354]
* 122854095: LOW QUALITY PROTEIN: serine/threonine-protein phosphatase 2A regulatory subunit B'' subunit beta-like [K11583]
* 122859992: uncharacterized protein LOC122859992 [K11583]
* 122860382: serine/threonine-protein phosphatase 2A regulatory subunit B'' subunit gamma-like [K11583]
* wdb (122854702): serine/threonine-protein phosphatase 2A 56 kDa regulatory subunit epsilon isoform isoform X1 [K11584]
* 122855884: serine/threonine-protein phosphatase 2A 56 kDa regulatory subunit gamma isoform-like isoform X1 [K11584]
* 122858476: furin-like protease 1 isoform X1 [K01349; EC 3.4.21.75]
* 122855474: bleomycin hydrolase [K01372; EC 3.4.22.40]
